Organism: Solanum tuberosum
Source: MapMan bin assignment (PLAZA 5.0)

Genes assigned to this bin (1):
- PGSC0003DMG400002202

MapMan bin: Cellular respiration > oxidative phosphorylation > ATP synthase complex > membrane MF0 subcomplex > subunit c
Identifier: 2.4.6.1.3
Parent bin: Cellular respiration > oxidative phosphorylation > ATP synthase complex > membrane MF0 subcomplex
